Path2Models BMID000000141064: Pyruvate metabolism
Organism: Pectobacterium wasabiae (strain WPP163)
40 reactions and 59 genes.
The model assigns no subsystems; reactions are grouped by the KEGG pathway of their KEGG reaction, so a group may be only a fragment of its pathway. Arrows are two-way because the pipeline did not curate directions.

reaction | equation | compartment | EC | gene rule | PMID
Acetyl-CoA:acetyl-CoA C-acetyltransferase | CoA + acetoacetyl-CoA(4-) <-> 2 acetyl-CoA(4-) | intracellular | 2.3.1.16, 2.3.1.9 | Pecwa_3171 | -
acetyl-CoA:enzyme N6-(dihydrolipoyl)lysine S-acetyltransferase | dihydrolipoylprotein + acetyl-CoA(4-) <-> CoA + [Dihydrolipoyllysine-residue acetyltransferase] S-acetyldihydrolipoyllysine | intracellular | 2.3.1.12 | Pecwa_3753 or Pecwa_3752 or Pecwa_3754 | -
R03270 | H(+) + [Dihydrolipoyllysine-residue acetyltransferase] S-acetyldihydrolipoyllysine + Thiamine diphosphate <-> 2-Hydroxyethyl-ThPP + Enzyme N6-(lipoyl)lysine | intracellular | 1.2.4.1 | Pecwa_3754 or Pecwa_3752 or Pecwa_3753 | -
pyruvate:thiamin diphosphate acetaldehydetransferase (decarboxylating) | H(+) + H(+) + pyruvate + Thiamine diphosphate <-> CO(2) + 2-Hydroxyethyl-ThPP | intracellular | 1.2.4.1, 2.2.1.6, 4.1.1.1 | Pecwa_3754 or Pecwa_0836 or Pecwa_3792 or Pecwa_3793 or Pecwa_3813 or Pecwa_3814 or Pecwa_4220 or Pecwa_4221 or Pecwa_3752 or Pecwa_3753 | -
ATP:oxaloacetate carboxy-lyase (transphosphorylating;phosphoenolpyruvate-forming) | CO(2) + ADP + phosphoenolpyruvate <-> ATP + oxaloacetate | intracellular | 4.1.1.49 | Pecwa_4073 or Pecwa_4350 | -
(S)-malate:NAD+ oxidoreductase | H(+) + NADH(2-) + oxaloacetate <-> NAD(+) + (S)-malate | intracellular | 1.1.1.299, 1.1.1.37, 1.1.1.38 | Pecwa_0788 | -
(S)-malate hydro-lyase (fumarate-forming) | H2O + fumarate(2-) <-> (S)-malate | intracellular | 4.2.1.2 | Pecwa_1023 or Pecwa_2341 | -
(S)-malate:NAD+ oxidoreductase (decarboxylating) | NAD(+) + (S)-malate <-> NADH(2-) + CO(2) + pyruvate | intracellular | 1.1.1.38, 1.1.1.39, 1.1.1.40, 4.1.1.3 | Pecwa_2971 or Pecwa_0990 | -
phosphate:oxaloacetate carboxy-lyase (adding phosphate;phosphoenolpyruvate-forming) | H(+) + oxaloacetate + phosphate <-> CO(2) + H2O + phosphoenolpyruvate | intracellular | 4.1.1.31 | Pecwa_4350 or Pecwa_4073 | -
(S)-Malate:NADP+ oxidoreductase(oxaloacetate-decarboxylating) | CO(2) + pyruvate + NADPH <-> NADP(+) + (S)-malate | intracellular | 1.1.1.38, 1.1.1.39, 1.1.1.40, 4.1.1.3 | Pecwa_0990 | -
(S)-Malate:(acceptor) oxidoreductase | H(+) + FAD + (S)-malate <-> H(+) + FADH2 + oxaloacetate | intracellular | 1.1.5.4, 1.1.99.16 | Pecwa_1438 | -
(S)-Lactate:oxaloacetate oxidoreductase | pyruvate + (S)-malate <-> (S)-lactate + oxaloacetate | intracellular | 1.1.99.7 | Pecwa_4413 | -
(S)-lactaldehyde:NAD+ oxidoreductase | H2O + (S)-lactaldehyde + NAD(+) <-> 2 H(+) + NADH(2-) + (S)-lactate | intracellular | 1.2.1.-, 1.2.1.21, 1.2.1.22 | Pecwa_4414 | -
(S)-Lactate:ferricytochrome-c 2-oxidoreductase | 2 H(+) + pyruvate + 2 ferrocytochrome c <-> (S)-lactate + 2 ferricytochrome c | intracellular | 1.1.2.3 | Pecwa_4413 | -
(S)-Lactate:NAD+ oxidoreductase | H(+) + NADH(2-) + pyruvate <-> (S)-lactate + NAD(+) | intracellular | 1.1.1.27 | Pecwa_4413 | -
enzyme N6-(dihydrolipoyl)lysine:NAD+ oxidoreductase | H(+) + NADH(2-) + Enzyme N6-(lipoyl)lysine <-> dihydrolipoylprotein + NAD(+) | intracellular | 1.8.1.4 | Pecwa_3752 or Pecwa_3099 or Pecwa_3100 or Pecwa_3753 or Pecwa_3754 | -
acetaldehyde:NAD+ oxidoreductase (CoA-acetylating) | H(+) + NADH(2-) + acetyl-CoA(4-) <-> CoA + acetaldehyde + NAD(+) | intracellular | 1.2.1.10 | Pecwa_2284 | -
pyruvaldehyde:NAD+ oxidoreductase | H2O + methylglyoxal + NAD(+) <-> 2 H(+) + NADH(2-) + pyruvate | intracellular | 1.2.1.22, 1.2.1.23, 1.2.1.8 | Pecwa_4414 | -
(R)-Lactate:NAD+ oxidoreductase | H(+) + NADH(2-) + pyruvate <-> (R)-lactate + NAD(+) | intracellular | 1.1.1.28 | Pecwa_1315 or Pecwa_2594 | -
(R)-S-Lactoylglutathione hydrolase | H(+) + (R)-lactate + glutathione <-> (R)-S-lactoylglutathionate(1-) + H2O | intracellular | 3.1.2.6 | Pecwa_1141 | -
(R)-S-Lactoylglutathione methylglyoxal-lyase (isomerizing) | methylglyoxal + glutathione <-> (R)-S-lactoylglutathionate(1-) | intracellular | 4.4.1.5 | Pecwa_2479 or Pecwa_2668 | -
ATP:pyruvate 2-O-phosphotransferase | pyruvate + ATP <-> H(+) + ADP + phosphoenolpyruvate | intracellular | 2.7.1.40 | Pecwa_2114 or Pecwa_2744 or Pecwa_3622 or Pecwa_1254 or Pecwa_2758 | -
ATP:pyruvate,water phosphotransferase | H2O + pyruvate + ATP <-> 2 H(+) + AMP + phosphoenolpyruvate + phosphate | intracellular | 2.7.9.2 | Pecwa_2758 or Pecwa_2114 or Pecwa_2744 or Pecwa_3622 | -
NTP:pyruvate O2-phosphotransferase | pyruvate + ribonucleoside triphosphate <-> ribonucleoside diphosphate + phosphoenolpyruvate | intracellular | 2.7.1.40 | Pecwa_2114 or Pecwa_2744 or Pecwa_3622 or Pecwa_2758 | -
GTP:oxaloacetate carboxy-lyase (adding GTP;phosphoenolpyruvate-forming) | H(+) + oxaloacetate + GTP <-> CO(2) + GDP(2-) + phosphoenolpyruvate | intracellular | 4.1.1.32 | Pecwa_4073 or Pecwa_4350 | -
pyruvate:ferredoxin 2-oxidoreductase (CoA-acetylating) | H(+) + CO(2) + reduced ferredoxin + acetyl-CoA(4-) <-> CoA + oxidized ferredoxin + pyruvate | intracellular | 1.2.7.-, 1.2.7.1 | Pecwa_1997 or Pecwa_3461 or Pecwa_3714 or Pecwa_3752 or Pecwa_3753 or Pecwa_3754 or Pecwa_4092 or Pecwa_0933 | -
Acetyl-CoA:formate C-acetyltransferase | CoA + pyruvate <-> acetyl-CoA(4-) + formate | intracellular | 1.97.1.4, 2.3.1.54 | Pecwa_1997 or Pecwa_3461 or Pecwa_3714 or Pecwa_4092 or Pecwa_3752 or Pecwa_3753 or Pecwa_3754 | -
acetyl-CoA:3-methyl-2-oxobutanoate C-acetyltransferase (thioester-hydrolysing, carboxymethyl-forming) | H2O + acetyl-CoA(4-) + 3-methyl-2-oxobutanoate <-> H(+) + CoA + (2S)-2-isopropylmalate(2-) | intracellular | 2.3.3.13, 4.1.3.12 | Pecwa_3795 | -
acetyl-CoA:phosphate acetyltransferase | CoA + acetyl phosphate(2-) <-> acetyl-CoA(4-) + phosphate | intracellular | 2.3.1.8 | Pecwa_1483 | -
acetyl-CoA:glyoxylate C-acetyltransferase (thioester-hydrolysing, carboxymethyl-forming) | H2O + acetyl-CoA(4-) + glyoxylate <-> H(+) + CoA + (S)-malate | intracellular | 2.3.3.9, 4.1.3.2 | Pecwa_3958 | -
(S)-malate:NADP+ oxidoreductase | H(+) + oxaloacetate + NADPH <-> NADP(+) + (S)-malate | intracellular | 1.1.1.299, 1.1.1.82 | Pecwa_0788 | -
acetyl adenylate:CoA acetyltransferase | H(+) + AMP + acetyl-CoA(4-) <-> CoA + acetyl AMP | intracellular | 6.2.1.1 | Pecwa_0914 | -
ATP:acetate adenylyltransferase | H(+) + acetate + ATP <-> diphosphate(3-) + acetyl AMP | intracellular | 6.2.1.1 | Pecwa_0914 | -
diphosphate:acetate phosphotransferase | acetyl phosphate(2-) + phosphate <-> diphosphate(3-) + acetate | intracellular | 2.7.2.12 | Pecwa_1484 | -
ATP:acetate phosphotransferase | acetyl phosphate(2-) + ADP <-> acetate + ATP | intracellular | 2.7.2.1, 2.7.2.15 | Pecwa_1484 | -
Acetyl phosphate phosphohydrolase | H2O + acetyl phosphate(2-) <-> H(+) + acetate + phosphate | intracellular | 3.6.1.7 | Pecwa_2848 | -
Acetate:CoA ligase (ADP-forming) | CoA + acetate + ATP <-> acetyl-CoA(4-) + ADP + phosphate | intracellular | 6.2.1.13 | Pecwa_0914 | -
Acetyl-CoA:carbon-dioxide ligase (ADP-forming) | H(+) + malonyl-CoA(5-) + ADP + phosphate <-> acetyl-CoA(4-) + ATP + bicarbonate | intracellular | 6.4.1.2 | Pecwa_0253 or Pecwa_0254 or Pecwa_1467 or Pecwa_3344 | -
ITP:oxaloacetate carboxy-lyase (adding ITP; phosphoenolpyruvate-forming) | H(+) + CO(2) + phosphoenolpyruvate + IDP <-> ITP(3-) + oxaloacetate | intracellular | 4.1.1.32, 4.1.1.49 | Pecwa_4073 or Pecwa_4350 | -
Succinate:ubiquinone oxidoreductase | succinate(2-) + Ubiquinone <-> Ubiquinol + fumarate(2-) | intracellular | 1.3.5.1 | Pecwa_1029 or Pecwa_2625 or Pecwa_3101 or Pecwa_3102 or Pecwa_3103 or Pecwa_3104 or Pecwa_3936 or Pecwa_3937 or Pecwa_3938 or Pecwa_3939 | -